Ubiquinone biosynthesis in Caulobacter henricii

Class: Cofactor biosynthesis. Proteins placed by automatic annotation (unreviewed entries).

Member: 4-hydroxybenzoate polyprenyltransferase (EC 2.5.1.39). Genes: ubiA (AQ619_16015, A0A0P0P3D5)
  all-trans-octaprenyl diphosphate + 4-hydroxybenzoate = 4-hydroxy-3-(all-trans-octaprenyl)benzoate + diphosphate [RHEA:27782]
Member: 2-methoxy-6-polyprenyl-1,4-benzoquinol methylase (EC 2.1.1.201); demethylmenaquinone methyltransferase (EC 2.1.1.163). Genes: ubiE (AQ619_18075, A0A0P0P3F6)
  a 2-methoxy-6-(all-trans-polyprenyl)benzene-1,4-diol + S-adenosyl-L-methionine = a 5-methoxy-2-methyl-3-(all-trans-polyprenyl)benzene-1,4-diol + S-adenosyl-L-homocysteine + H(+) [RHEA:28286]
  a 2-demethylmenaquinol + S-adenosyl-L-methionine = a menaquinol + S-adenosyl-L-homocysteine + H(+) [RHEA:42640]
Member: 3-demethylubiquinol 3-O-methyltransferase (EC 2.1.1.64); 2-polyprenyl-6-hydroxyphenol methylase (EC 2.1.1.222). Genes: ubiG (AQ619_03410, A0A0P0NWS9)
  a 3-demethylubiquinol + S-adenosyl-L-methionine = a ubiquinol + S-adenosyl-L-homocysteine + H(+) [RHEA:44380]
  a 3-(all-trans-polyprenyl)benzene-1,2-diol + S-adenosyl-L-methionine = a 2-methoxy-6-(all-trans-polyprenyl)phenol + S-adenosyl-L-homocysteine + H(+) [RHEA:31411]
Member: 3-demethoxyubiquinol 3-hydroxylase (EC 1.14.99.60). Genes: coq7 (AQ619_10655, A0A0N7JHL9)
  a 5-methoxy-2-methyl-3-(all-trans-polyprenyl)benzene-1,4-diol + AH2 + O2 = a 3-demethylubiquinol + A + H2O [RHEA:50908]
Other members. Genes: AQ619_16485 (A0A0P0P2P7), AQ619_18070 (A0A0P0P3H1)
